S-adenosyl-L-methionine biosynthesis in Leisingera methylohalidivorans DSM 14336

Class: Amino-acid biosynthesis. Proteins placed by automatic annotation (unreviewed entries).

Sub-pathway: S-adenosyl-L-methionine from L-methionine
Step 1 of 1: methionine adenosyltransferase (EC 2.5.1.6). Genes: metK (METH_15560, V9VVD5)
  L-methionine + ATP + H2O = S-adenosyl-L-methionine + phosphate + diphosphate [RHEA:21080]
